TRNA-queuosine biosynthesis in Clostridium puniceum

Class: tRNA modification. Proteins placed by automatic annotation (unreviewed entries).

Member: preQ1 synthase (EC 1.7.1.13). Genes: queF (CLPUN_22920, A0A1S8THW7)
  7-aminomethyl-7-carbaguanine + 2 NADP(+) = 7-cyano-7-carbaguanine + 2 NADPH + 3 H(+) [RHEA:13409]
Member: tRNA-guanosine(34) preQ1 transglycosylase (EC 2.4.2.29). Genes: tgt (CLPUN_28860, A0A1S8TE77)
  7-aminomethyl-7-carbaguanine + guanosine(34) in tRNA = 7-aminomethyl-7-carbaguanosine(34) in tRNA + guanine [RHEA:24104]
Member: S-adenosylmethionine:tRNA ribosyltransferase-isomerase (EC 2.4.99.17). Genes: queA (CLPUN_28850, A0A1S8TDY7)
  7-aminomethyl-7-carbaguanosine(34) in tRNA + S-adenosyl-L-methionine = epoxyqueuosine(34) in tRNA + adenine + L-methionine + 2 H(+) [RHEA:32155]
Member: epoxyqueuosine reductase (EC 1.17.99.6). Genes: queH (CLPUN_06680, A0A1S8TW79)
  epoxyqueuosine(34) in tRNA + AH2 = queuosine(34) in tRNA + A + H2O [RHEA:32159]
